EMBL GEMs Rhizobium miluonense HAMBI 2971: TCA cycle
Organism: Rhizobium miluonense HAMBI 2971
3 reactions and 4 genes.
The model file names no subsystems; reactions are grouped by the subsystem or pathway that their identifiers have in BiGG, VMH, KEGG or MetaCyc, so a group may be only a fragment of its pathway.

reaction | equation | compartment | EC | gene rule | PMID
PC: Pyruvate carboxylase | ATP + Bicarbonate + Pyruvate → ADP + H+ + Oxaloacetate + Phosphate | cytosol | 6.4.1.1 | WP_092851768.1 | -
PDHcr: Pyruvate dehydrogenase (dihydrolipoamide dehydrogenase) reversible | NAD+ + Dihydrolipoamide → H+ + NADH + Lipoamide | cytosol | 1.8.1.4 | WP_092845207.1 or WP_092849756.1 | -
AKGDa: Oxoglutarate dehydrogenase (lipoamide) | 2-Oxoglutarate + H+ + Lipoamide ⇌ CO2 + S Succinyldihydrolipoamide | cytosol | 1.2.4.2 | WP_092849987.1 | -